Organism: Trochodendron aralioides
Source: MapMan bin assignment (PLAZA 5.0)

Phospholipid:sterol acyltransferase (1):
TAR362G0048

Acyl-CoA:cholesterol acyltransferase (12):
TAR629G1023, TAR624G1134, TAR627G0799, TAR629G3240, TAR627G0305, TAR627G0513, TAR629G1305, TAR627G0292, TAR627G0517, TAR627G0027, TAR626G1213, TAR627G1149

MapMan bin: Lipid metabolism > phytosterol biosynthesis > phytosterol esterification
Identifier: 5.5.4
Parent bin: Lipid metabolism > phytosterol biosynthesis
Child terms with annotated genes: Lipid metabolism > phytosterol biosynthesis > phytosterol esterification > phospholipid:sterol acyltransferase (1); Lipid metabolism > phytosterol biosynthesis > phytosterol esterification > acyl-CoA:cholesterol acyltransferase (12)
